Enterobactin biosynthesis in Xanthomonas cerealis pv. cerealis

Class: Siderophore biosynthesis. Proteins placed by automatic annotation (unreviewed entries).

Member. Genes: E4A48_05965 (A0A514EIH1)
  apo-[peptidyl-carrier protein] + CoA = holo-[peptidyl-carrier protein] + adenosine 3',5'-bisphosphate + H(+) [RHEA:46228]
  apo-[aryl-carrier protein] + CoA = holo-[aryl-carrier protein] + adenosine 3',5'-bisphosphate + H(+) [RHEA:48404]
